Pathway: Pyrimidine metabolism - Luteitalea sp. TBR-22
KEGG pathway lub00240
Organism: Luteitalea sp. TBR-22 (Prokaryotes > Bacteria > Acidobacteriota > Luteitalea)
Genes are placed on KEGG's reference pathway by orthology. The organism may not use every step.
Class: Metabolism > Nucleotide metabolism

Pyrimidine ribonucleotide biosynthesis, UMP => UDP/UTP,CDP/CTP (module M00052, complete in this genome):
1. UMP <=> UDP. ATP + UMP <=> ADP + UDP (R00158, EC 2.7.4.22). Catalysed by uridylate kinase: pyrH (TBR22_A30930).
2. UDP <=> UTP. ATP + UDP <=> ADP + UTP (R00156, EC 2.7.4.6). Catalysed by nucleoside-diphosphate kinase: ndk (TBR22_A30550).
3. UTP => CTP. ATP + UTP + Ammonia <=> ADP + Orthophosphate + CTP (R00571, EC 6.3.4.2). Catalysed by CTP synthase: pyrG (TBR22_A30690). Alternatively: ATP + UTP + L-Glutamine + H2O <=> ADP + Orthophosphate + CTP + L-Glutamate (R00573, EC 6.3.4.2). Catalysed by CTP synthase: pyrG.
4. CTP <=> CDP. ATP + CDP <=> ADP + CTP (R00570, EC 2.7.4.6). Catalysed by nucleoside-diphosphate kinase: ndk.

De novo pyrimidine biosynthesis, glutamine (+ PRPP) => UMP (module M00051, partly present):
1. L-Glutamine => Carbamoyl phosphate. 2 ATP + L-Glutamine + HCO3- + H2O <=> 2 ADP + Orthophosphate + L-Glutamate + Carbamoyl phosphate (R00575, EC 6.3.5.5). Catalysed by carbamoyl-phosphate synthase large subunit: TBR22_A27230, TBR22_A32990; carbamoyl-phosphate synthase small subunit: carA (TBR22_A33000).
2. Carbamoyl phosphate => N-Carbamoyl-L-aspartate. Carbamoyl phosphate + L-Aspartate <=> Orthophosphate + N-Carbamoyl-L-aspartate (R01397, EC 2.1.3.2). Catalysed by aspartate carbamoyltransferase catalytic subunit: pyrB (TBR22_A07250).
3. N-Carbamoyl-L-aspartate <=> (S)-Dihydroorotate. (S)-Dihydroorotate + H2O <=> N-Carbamoyl-L-aspartate (R01993, EC 3.5.2.3). Catalysed by dihydroorotase: TBR22_A02980, TBR22_A04080, pyrC (TBR22_A07260), TBR22_A15680, TBR22_A20630, TBR22_A51430.
4. (S)-Dihydroorotate <=> Orotate. (S)-Dihydroorotate + Fumarate <=> Orotate + Succinate (R01867, EC 1.3.98.1). Catalysed by dihydroorotate dehydrogenase (fumarate): TBR22_A12250. Alternatively: (S)-Dihydroorotate + NAD+ <=> Orotate + H+ + NADH (R01869, EC 1.3.1.14). Catalysed by dihydroorotate dehydrogenase electron transfer subunit: pyrK (TBR22_A07220); dihydroorotate dehydrogenase (NAD+) catalytic subunit: pyrD (TBR22_A07210).
5. Orotate + 5-Phospho-alpha-D-ribose 1-diphosphate <=> Orotidine 5'-phosphate. Orotidine 5'-phosphate + Diphosphate <=> Orotate + 5-Phospho-alpha-D-ribose 1-diphosphate (R01870, EC 2.4.2.10). Catalysed by orotate phosphoribosyltransferase: pyrE (TBR22_A07270), TBR22_A07340.
6. Orotidine 5'-phosphate => UMP. Orotidine 5'-phosphate <=> UMP + CO2 (R00965, EC 4.1.1.23). Catalysed by orotidine-5'-phosphate decarboxylase: pyrF (TBR22_A07200).

Pyrimidine deoxyribonucleotide biosynthesis, UDP => dTTP (module M00938, partly present):
1. UDP => dUDP. dUDP + Thioredoxin disulfide + H2O <=> Thioredoxin + UDP (R02018, EC 1.17.4.1). Catalysed by ribonucleoside-diphosphate reductase alpha chain: nrdJ (TBR22_A44170).
2. dUDP <=> dUTP. ATP + dUDP <=> ADP + dUTP (R02331, EC 2.7.4.6). Catalysed by nucleoside-diphosphate kinase: ndk.
3. dUTP => dUMP. dUTP + H2O <=> dUMP + Diphosphate (R02100, EC 3.6.1.23). Catalysed by dUTP diphosphatase: dut (TBR22_A35160).
4. dUMP => dTMP. Reaction R02101 or R06613. No gene is listed for this step.
5. dTMP => dTDP. ATP + dTMP <=> ADP + dTDP (R02094, EC 2.7.4.9). Catalysed by dTMP kinase: TBR22_A09410, TBR22_A09420, tmk (TBR22_A44580).
6. dTDP <=> dTTP. ATP + dTDP <=> ADP + dTTP (R02093, EC 2.7.4.6). Catalysed by nucleoside-diphosphate kinase: ndk.

Deoxyribonucleotide biosynthesis, ADP/GDP/CDP/UDP => dATP/dGTP/dCTP/dUTP (module M00053, partly present):
1. ADP => dADP. dADP + Thioredoxin disulfide + H2O <=> Thioredoxin + ADP (R02017, EC 1.17.4.1). Catalysed by ribonucleoside-diphosphate reductase alpha chain: nrdJ.
2. dADP => dATP. ATP + dADP <=> ADP + dATP (R01137, EC 2.7.4.6). Catalysed by nucleoside-diphosphate kinase: ndk.
3. New starting compound: GDP => dGDP. dGDP + Thioredoxin disulfide + H2O <=> GDP + Thioredoxin (R02019, EC 1.17.4.1). Catalysed by ribonucleoside-diphosphate reductase alpha chain: nrdJ.
4. dGDP => dGTP. ATP + dGDP <=> ADP + dGTP (R01857, EC 2.7.4.6). Catalysed by nucleoside-diphosphate kinase: ndk.
5. New starting compound: CDP => dCDP. dCDP + Thioredoxin disulfide + H2O <=> Thioredoxin + CDP (R02024, EC 1.17.4.1). Catalysed by ribonucleoside-diphosphate reductase alpha chain: nrdJ.
6. dCDP <=> dCTP. ATP + dCDP <=> ADP + dCTP (R02326, EC 2.7.4.6). Catalysed by nucleoside-diphosphate kinase: ndk.
7. New starting compound: UDP => dUDP. Reaction R02018 (nrdJ), as in step 1 of module M00938.
8. dUDP <=> dUTP. Reaction R02331 (ndk), as in step 2 of module M00938.

Further reactions:
* 3-Ureidopropionate => beta-Alanine. 3-Ureidopropionate + H2O <=> beta-Alanine + CO2 + Ammonia (R00905, EC 3.5.1.6). Catalysed by beta-ureidopropionase / N-carbamoyl-L-amino-acid hydrolase: TBR22_A43420.
* (R)-3-Ureidoisobutyrate => (R)-3-Amino-2-methylpropanoate. (R)-3-Ureidoisobutyrate + H2O <=> (R)-3-Amino-2-methylpropanoate + CO2 + Ammonia (R04666, EC 3.5.1.6). Catalysed by beta-ureidopropionase / N-carbamoyl-L-amino-acid hydrolase: TBR22_A43420.
* Uracil => UMP. UMP + Diphosphate <=> Uracil + 5-Phospho-alpha-D-ribose 1-diphosphate (R00966, EC 2.4.2.9). Catalysed by uracil phosphoribosyltransferase: upp (TBR22_A23550); pyrimidine operon attenuation protein / uracil phosphoribosyltransferase: pyrR (TBR22_A07240).
* UMP => Uridine. UMP + H2O <=> Uridine + Orthophosphate (R00963, EC 3.1.3.5). Catalysed by 5'-nucleotidase: TBR22_A11380, TBR22_A13410; 5'/3'-nucleotidase: surE (TBR22_A27950).
* Uridine => UMP. ATP + Uridine <=> ADP + UMP (R00964, EC 2.7.1.48). Catalysed by uridine kinase: udk (TBR22_A22350).
* Uridine => UMP. UTP + Uridine <=> UDP + UMP (R00967). Catalysed by uridine kinase: udk.
* Uridine => UMP. GTP + Uridine <=> GDP + UMP (R00968, EC 2.7.1.48). Catalysed by uridine kinase: udk.
* Uridine => UMP. ITP + Uridine <=> IDP + UMP (R00970). Catalysed by uridine kinase: udk.
* Uridine <=> Uracil. Uridine + Orthophosphate <=> Uracil + alpha-D-Ribose 1-phosphate (R01876, EC 2.4.2.2). Catalysed by pyrimidine-nucleoside phosphorylase: TBR22_A37090.
* Uridine => UMP. dGTP + Uridine <=> dGDP + UMP (R01880). Catalysed by uridine kinase: udk.
* Uridine => UMP. dTTP + Uridine <=> dTDP + UMP (R02097). Catalysed by uridine kinase: udk.
* Uridine => UMP. dCTP + Uridine <=> dCDP + UMP (R02327). Catalysed by uridine kinase: udk.
* Uridine => UMP. dUTP + Uridine <=> dUDP + UMP (R02332). Catalysed by uridine kinase: udk.
* dUMP => dUDP. ATP + dUMP <=> ADP + dUDP (R02098, EC 2.7.4.9). Catalysed by dTMP kinase: TBR22_A09410, TBR22_A09420, tmk.
* dUMP => Deoxyuridine. dUMP + H2O <=> Deoxyuridine + Orthophosphate (R02102, EC 3.1.3.5). Catalysed by 5'-nucleotidase: TBR22_A11380, TBR22_A13410; 5'/3'-nucleotidase: surE.
* Deoxyuridine => dUMP. ATP + Deoxyuridine <=> ADP + dUMP (R02099, EC 2.7.1.21). Catalysed by thymidine kinase: tdk (TBR22_A34430).
* Deoxyuridine <=> Uracil. Deoxyuridine + Orthophosphate <=> Uracil + 2-Deoxy-D-ribose 1-phosphate (R02484, EC 2.4.2.2). Catalysed by pyrimidine-nucleoside phosphorylase: TBR22_A37090.
* dTMP => Thymidine. dTMP + H2O <=> Thymidine + Orthophosphate (R01569, EC 3.1.3.5). Catalysed by 5'-nucleotidase: TBR22_A11380, TBR22_A13410; 5'/3'-nucleotidase: surE.
* Thymidine => dTMP. ATP + Thymidine <=> ADP + dTMP (R01567, EC 2.7.1.21). Catalysed by thymidine kinase: tdk.
* Thymidine <=> Thymine + 2-Deoxy-D-ribose 1-phosphate. Thymidine + Orthophosphate <=> Thymine + 2-Deoxy-D-ribose 1-phosphate (R01570, EC 2.4.2.2). Catalysed by pyrimidine-nucleoside phosphorylase: TBR22_A37090.
* dTTP => dTMP. dTTP + H2O <=> dTMP + Diphosphate (R11323, EC 3.6.1.-). Catalysed by nucleoside triphosphate pyrophosphatase: TBR22_A24780.
* UTP => UMP. UTP + H2O <=> UMP + Diphosphate (R00662, EC 3.6.1.-). Catalysed by nucleoside triphosphate pyrophosphatase: TBR22_A24780.
* CTP => CMP. CTP + H2O <=> CMP + Diphosphate (R00515, EC 3.6.1.-). Catalysed by nucleoside triphosphate pyrophosphatase: TBR22_A24780.
* Cytosine <=> Cytidine. Cytidine + Orthophosphate <=> Cytosine + alpha-D-Ribose 1-phosphate (R02296, EC 2.4.2.2). Catalysed by pyrimidine-nucleoside phosphorylase: TBR22_A37090.
* Cytidine => CMP. ATP + Cytidine <=> ADP + CMP (R00513, EC 2.7.1.48). Catalysed by uridine kinase: udk.
* CMP => Cytidine. CMP + H2O <=> Cytidine + Orthophosphate (R00511, EC 3.1.3.5). Catalysed by 5'-nucleotidase: TBR22_A11380, TBR22_A13410; 5'/3'-nucleotidase: surE.
* Cytidine => CMP. UTP + Cytidine <=> UDP + CMP (R00516). Catalysed by uridine kinase: udk.
* CMP <=> CDP. ATP + CMP <=> ADP + CDP (R00512, EC 2.7.4.25). Catalysed by CMP/dCMP kinase: TBR22_A34290.
* dCMP => Deoxycytidine. dCMP + H2O <=> Deoxycytidine + Orthophosphate (R01664, EC 3.1.3.5). Catalysed by 5'-nucleotidase: TBR22_A11380, TBR22_A13410; 5'/3'-nucleotidase: surE.
* dCMP <=> dCDP. ATP + dCMP <=> ADP + dCDP (R01665, EC 2.7.4.25). Catalysed by CMP/dCMP kinase: TBR22_A34290.
* 2'-Deoxy-5-hydroxymethylcytidine-5'-diphosphate => 2'-Deoxy-5-hydroxymethylcytidine-5'-triphosphate. 2'-Deoxy-5-hydroxymethylcytidine-5'-diphosphate + ATP <=> 2'-Deoxy-5-hydroxymethylcytidine-5'-triphosphate + ADP (R00139, EC 2.7.4.6). Catalysed by nucleoside-diphosphate kinase: ndk.
* Deoxycytidine => Deoxyuridine. Deoxycytidine + H2O <=> Deoxyuridine + Ammonia (R02485, EC 3.5.4.5). Catalysed by cytidine deaminase: TBR22_A37070.
* dCTP => dUTP. dCTP + H2O <=> dUTP + Ammonia (R02325, EC 3.5.4.13). Catalysed by dCTP deaminase: dcd (TBR22_A30530).
* Cytidine => CMP. GTP + Cytidine <=> GDP + CMP (R00517, EC 2.7.1.48). Catalysed by uridine kinase: udk.
* Cytidine => CMP. dATP + Cytidine <=> dADP + CMP (R01548). Catalysed by uridine kinase: udk.
* Cytidine => Uridine. Cytidine + H2O <=> Uridine + Ammonia (R01878, EC 3.5.4.5). Catalysed by cytidine deaminase: TBR22_A37070.
* Cytidine => CMP. dGTP + Cytidine <=> dGDP + CMP (R02091). Catalysed by uridine kinase: udk.
* Cytidine => CMP. dCTP + Cytidine <=> dCDP + CMP (R02371). Catalysed by uridine kinase: udk.
* Cytidine => CMP. dUTP + Cytidine <=> dUDP + CMP (R02372). Catalysed by uridine kinase: udk.
* 2',3'-Cyclic UMP => 3'-UMP. 2',3'-Cyclic UMP + H2O <=> 3'-UMP (R03538, EC 3.1.4.16). Catalysed by 2',3'-cyclic-nucleotide 2'-phosphodiesterase: TBR22_A19530.
* 3'-UMP => Uridine. 3'-UMP + H2O <=> Uridine + Orthophosphate (R01877, EC 3.1.3.6). Catalysed by 5'/3'-nucleotidase: surE.
* 2',3'-Cyclic CMP => 3'-CMP. 2',3'-Cyclic CMP + H2O <=> 3'-CMP (R03929, EC 3.1.4.16). Catalysed by 2',3'-cyclic-nucleotide 2'-phosphodiesterase: TBR22_A19530.
* 3'-CMP => Cytidine. 3'-CMP + H2O <=> Cytidine + Orthophosphate (R02370, EC 3.1.3.6). Catalysed by 5'/3'-nucleotidase: surE.

Modules complete in this genome:
* Pyrimidine ribonucleotide biosynthesis, UMP => UDP/UTP,CDP/CTP (M00052)
